Organism: Enterococcus quebecensis. Proteins placed by automatic annotation (unreviewed entries).

Sub-pathway: L-threonine from L-aspartate
Step 1 of 5: aspartate kinase (EC 2.7.2.4). Genes: BCR23_12410 (A0A1E5GPJ0)
  L-aspartate + ATP = 4-phospho-L-aspartate + ADP [RHEA:23776]
Step 2 of 5: aspartate-semialdehyde dehydrogenase (EC 1.2.1.11). Genes: asd (BCR23_05325, A0A1E5GUF5)
  L-aspartate 4-semialdehyde + phosphate + NADP(+) = 4-phospho-L-aspartate + NADPH + H(+) [RHEA:24284]
Step 3 of 5: homoserine dehydrogenase (EC 1.1.1.3). Genes: BCR23_00245 (A0A1E5H2M1)
  L-homoserine + NADP(+) = L-aspartate 4-semialdehyde + NADPH + H(+) [RHEA:15761]
Step 4 of 5: homoserine kinase (EC 2.7.1.39). Genes: thrB (BCR23_00235, A0A1E5H2Q0)
  L-homoserine + ATP = O-phospho-L-homoserine + ADP + H(+) [RHEA:13985]
Step 5 of 5: threonine synthase (EC 4.2.3.1). Genes: BCR23_00240 (A0A1E5H2W5)
  O-phospho-L-homoserine + H2O = L-threonine + phosphate [RHEA:10840]

Pathway: L-threonine biosynthesis (amino-acid biosynthesis) in Enterococcus quebecensis.
